Gut microbiome atlas model msp_1842: Arginine and proline metabolism
Organism: unclassified Bacteroides (metagenomic species pangenome msp_1842)
16 reactions.
The model file names no subsystems; reactions are grouped by the subsystem or pathway that their identifiers have in BiGG, VMH, KEGG or MetaCyc, so a group may be only a fragment of its pathway.

- L-Arginine + H+ => CO2 + Agmatine in the cytosol. L-Arginine carboxy-lyase (EC 4.1.1.19), no gene assigned.
- H2O + Agmatine => NH3 + N-Carbamoylputrescine in the cytosol. Agmatine iminohydrolase (EC 3.5.3.12), no gene assigned.
- H2O + 2 H+ + N-Carbamoylputrescine => CO2 + NH3 + Putrescine in the cytosol. N-Carbamoylputrescine amidohydrolase (EC 3.5.1.53), no gene assigned.
- Acetyl-CoA + Putrescine => CoA + H+ + N-Acetylputrescine in the cytosol. Acetyl-CoA:alkane-alpha,omega-diamine N-acetyltransferase (EC 2.3.1.57), no gene assigned.
- H2O + N-Acetylornithine => Acetate + Ornithine in the cytosol. N2-Acetyl-L-ornithine amidohydrolase (EC 3.5.1.14, 3.5.1.16), no gene assigned.
- ATP + Urea + H2CO3 => ADP + Phosphate + H+ + Allophanate in the cytosol. Urea:carbon-dioxide ligase (ADP-forming) (EC 6.3.4.6), no gene assigned.
- NAD + L-Proline <=> NADH + H+ + 1-Pyrroline-5-carboxylate in the cytosol. L-Proline:NAD+ 5-oxidoreductase (EC 1.5.1.2), no gene assigned.
- NADP + L-Proline <=> NADPH + H+ + 1-Pyrroline-5-carboxylate in the cytosol. L-Proline:NADP+ 5-oxidoreductase (EC 1.5.1.2), no gene assigned.
- H2O + Homocarnosine <=> L-Histidine + GABA in the cytosol. alpha-Aminobutyryl histidine hydrolase (EC 3.4.13.3), no gene assigned.
- 2-Oxoglutarate + N-Acetylornithine <=> L-Glutamate + 2-Acetamido-5-oxopentanoate in the cytosol. N2-Acetyl-L-ornithine:2-oxoglutarate aminotransferase (EC 2.6.1.11), no gene assigned.
- ATP + L-Glutamate + H+ <=> ADP + L-Glutamyl 5-phosphate in the cytosol. ATP:L-glutamate 5-phosphotransferase (EC 2.7.2.11), no gene assigned.
- NADP + Phosphate + L-Glutamate5-semialdehyde <=> NADPH + L-Glutamyl 5-phosphate in the cytosol. L-Glutamate-5-semialdehyde:NADP+ 5-oxidoreductase (phosphorylationg) (EC 1.2.1.41), no gene assigned.
- ATP + H+ + N-Acetyl-L-glutamate <=> ADP + n-acetylglutamyl-phosphate in the cytosol. ATP:N-acetyl-L-glutamate 5-phosphotransferase (EC 2.7.2.8), no gene assigned.
- NAD + trans-4-Hydroxy-L-proline <=> NADH + H+ + 3-Hydroxy-L-1-pyrroline-5-carboxylate in the cytosol. trans-4-Hydroxy-L-proline:NAD+ 5-oxidoreductase (EC 1.5.1.2, 1.5.1.12), no gene assigned.
- NADP + trans-4-Hydroxy-L-proline <=> NADPH + H+ + 3-Hydroxy-L-1-pyrroline-5-carboxylate in the cytosol. trans-4-Hydroxy-L-proline:NADP+ 5-oxidoreductase (EC 1.5.1.2, 1.5.1.12), no gene assigned.
- Carbamoylphosphate + N2-Succinyl-L-ornithine <=> Phosphate + N-Succinyl-L-citrulline in the cytosol. carbamoyl-phosphate:N2-succinyl-L-ornithine carbamoyltransferase (EC 2.1.3.11), no gene assigned.